Biotin Metabolism (SMP0643952)

Organism: Barnesiella intestinihominis YIT 11860
Category: Metabolite Pathway / Metabolic
Propagated by homology from SMP0000785

Summary
Biotin (vitamin H or vitamin B7) is the essential cofactor of biotin-dependent carboxylases, such as pyruvate carboxylase and acetyl-CoA carboxylase. In E. coli and many organisms, pimelate thioester is derived from malonyl-ACP. The pathway starts with a malonyl-[acp] interacting with S-adenosylmethionine through a biotin synthesis protein BioC resulting in an S-adenosylhomocysteine and a malonyl-[acp] methyl ester. The latter compound is then involved in the synthesis of a 3-ketoglutaryl-[acp] methyl ester through a 3-oxoacyl-[acyl-carrier-protein] synthase. The compound 3-ketoglutaryl-[acp] methyl ester is reduced by a NADPH-mediated 3-oxoacyl-[acyl-carrier-protein] reductase resulting in a 3R-hydroxyglutaryl-[acp] methyl ester. It is then dehydrated through a (3R)-hydroxymyristoyl-[acp] dehydratase producing an enoylglutaryl-[acp] methyl ester. enoylglutaryl-[acp] methyl ester is then reduced through an NADPH mediated enoyl-acp-reductase [NADH] resulting in a glutaryl-[acp] methyl ester. Continuing, glutaryl-[acp] methyl ester interacts with a malonyl-[acp] through a 3-oxoacyl-[acp] synthase 2 resulting in a 3-ketopimeloyl [acp] methyl ester then is further reduced through an NADPH 3-oxoacyl [acp] reductase producing a 3-hydroxypimeloyl-[acp] methyl ester and then dehydrated by (3R)-hydroxymyristoyl-[acp] dehydratase to produce an enoylpimeloyl-[acp] methyl ester. The product is then reduced by an NADPH-dependent enoyl-[acp]reductase resulting in a pimeloyl-[acp] methyl ester. Reacting with water through a carboxylesterase, pimeloyl-[acp] methyl ester is converted into a pimeloyl-[acp] and a methanol. The pimeloyl-acp reacts with L-alanine through an 8-amino-7-oxononanoate synthase resulting in 8-amino-7-oxononanoate which in turn reacts with S-adenosylmethionine through a 7,8-diaminonanoate transaminase resulting in an S-adenosyl-4-methylthio-2-oxobutanoate and 7,8-diaminononanoate. The latter compound is then dephosphorylated through a dethiobiotin synthetase resulting in a dethiobiotin. This compound interacts with a sulfurated[sulfur carrier), a hydrogen ion, and an S-adenosylmethionine through a biotin synthase to produce biotin and releasing L-methionine and a 5-deoxyadenosine. Finally, biotin is then metabolized by a bifunctional protein resulting in pyrophosphate and biotinyl-5-AMP which in turn reacts with the same protein (bifunctional protein birA resulting in a biotin carboxyl carrying protein. This product then enters fatty acid biosynthesis.

Proteins
Malonyl-[acyl-carrier protein] O-methyltransferase; 3-oxoacyl-[acyl-carrier-protein] synthase 2; 3-oxoacyl-[acyl-carrier-protein] reductase; Enoyl-[acyl-carrier-protein] reductase [NADH]; 8-amino-7-oxononanoate synthase; Aminotransferase; ATP-dependent dethiobiotin synthetase BioD; Biotin synthase

Genes in the diagram
HMPREF9448_02248, bioC, HMPREF9448_02778, HMPREF9448_01905, lpxC, HMPREF9448_00447, HMPREF9448_00574, HMPREF9448_01535, HMPREF9448_02265, bioD, bioB

Compounds and other labels in the diagram
3-Hydroxypimeloyl-[acp] methyl ester ; 3-Ketoglutaryl-[acp] methyl ester ; 3-Ketopimeloyl-[acp] methyl ester; 5'-Deoxyadenosine; 7,8-Diaminononanoate; 8-amino-7-oxononanoic acid; a 3R-hydroxyglutaryl-[acp] methyl ester; Adenosine diphosphate; Adenosine monophosphate; Adenosine triphosphate; a holo-[acyl-carrier protein]; a malonyl-[acp]; a malonyl-[acp] methyl ester; an enoylpimeloyl-[acp] methyl ester; a pimeloyl-[acp]; a pimeloyl-[acp] methyl ester; Apo-[carboxylase]; a sulfurated [sulfur carrier]; Biotin; Biotin-Carboxyl Carrying Protein; Biotinyl-5'-AMP; Carbon dioxide; Dethiobiotin; diphosphate; Enoylglutaryl-[acp] methyl ester ; Fatty acid; Glutaryl-[acp] methyl ester ; Hydrogen Ion; L-Alanine; L-Methionine; Methanol; NADP; NADPH; Phosphate; Protein; S-Adenosyl-4-methylthio-2-oxobutanoate; S-Adenosylhomocysteine; S-Adenosylmethionine; Water

Reactions among these elements
1. 3-Ketopimeloyl-[acp] methyl ester + NADPH + Hydrogen Ion => NADP + 3-Hydroxypimeloyl-[acp] methyl ester ; catalysed by 3-oxoacyl-[acyl-carrier-protein] reductase
2. 3-Ketoglutaryl-[acp] methyl ester  + NADPH + Hydrogen Ion => NADP + a 3R-hydroxyglutaryl-[acp] methyl ester; catalysed by 3-oxoacyl-[acyl-carrier-protein] reductase
3. a pimeloyl-[acp] + L-Alanine => Carbon dioxide + a holo-[acyl-carrier protein] + 8-amino-7-oxononanoic acid; catalysed by 8-amino-7-oxononanoate synthase
4. Dethiobiotin + 2 S-Adenosylmethionine + 2 Hydrogen Ion + a sulfurated [sulfur carrier] => Biotin + 2 L-Methionine + 2 5'-Deoxyadenosine; catalysed by biotin synthase